A KEGG organism pathway
Organism: Drosophila hydei (Eukaryotes > Animals > Insects > Diptera)
Derived from the reference map by orthology, which does not show that the pathway is active here.

## Genes
111594355: U1 spliceosomal RNA [K14276]
111602025: U1 spliceosomal RNA [K14276]
111602026: U1 spliceosomal RNA [K14276]
111603082: U1 spliceosomal RNA [K14276]
111603086: U1 spliceosomal RNA [K14276]
111603092: U1 spliceosomal RNA [K14276]
111591941: U2 spliceosomal RNA [K14277]
111592676: U2 spliceosomal RNA [K14277]
111592677: U2 spliceosomal RNA [K14277]
111597201: U2 spliceosomal RNA [K14277]
111597203: U2 spliceosomal RNA [K14277]
111604010: U2 spliceosomal RNA [K14277]
111604011: U2 spliceosomal RNA [K14277]
111597204: U4 spliceosomal RNA [K14278]
111602391: U4 spliceosomal RNA [K14278]
111602392: U4 spliceosomal RNA [K14278]
111591942: U5 spliceosomal RNA [K14279]
111592678: U5 spliceosomal RNA [K14279]
111597205: U5 spliceosomal RNA [K14279]
111597206: U5 spliceosomal RNA [K14279]
111597632: U5 spliceosomal RNA [K14279]
111604012: U5 spliceosomal RNA [K14279]
111604013: U5 spliceosomal RNA [K14279]
111604333: U5 spliceosomal RNA [K14279]
111592401: U6 spliceosomal RNA [K14280]
111593348: U6 spliceosomal RNA [K14280]
111593349: U6 spliceosomal RNA [K14280]
Prp5 (111604053): LOW QUALITY PROTEIN: probable ATP-dependent RNA helicase DDX46 [K12811; EC 5.6.2.7]
Hel25E (111599200): ATP-dependent RNA helicase WM6 [K12812; EC 5.6.2.7]
l(2)37Cb (111600562): pre-mRNA-splicing factor ATP-dependent RNA helicase DHX16 [K12813; EC 5.6.2.6]
l(1)G0007 (111603209): pre-mRNA-splicing factor ATP-dependent RNA helicase PRP16 isoform X1 [K12815; EC 5.6.2.6]
111597836: pre-mRNA-processing factor 17 [K12816]
Prp18 (111601502): pre-mRNA-splicing factor 18 [K12817]
pea (111593696): ATP-dependent RNA helicase DHX8 [K12818; EC 5.6.2.6]
Slu7 (111603052): pre-mRNA-splicing factor Slu7 [K12819]
Dhx15 (111597043): putative pre-mRNA-splicing factor ATP-dependent RNA helicase PRP1 isoform X1 [K12820; EC 5.6.2.6]
SmB (111592563): small nuclear ribonucleoprotein-associated protein [K11086]
SmD1 (111595384): probable small nuclear ribonucleoprotein Sm D1 [K11087]
SmD2 (111601383): probable small nuclear ribonucleoprotein Sm D2 [K11096]
SmD3 (111602203): small nuclear ribonucleoprotein Sm D3 [K11088]
SmE (111602460): probable small nuclear ribonucleoprotein E [K11097]
SmF (111597934): small nuclear ribonucleoprotein F [K11098]
SNRPG (111593493): probable small nuclear ribonucleoprotein G [K11099]
snRNP-U1-70K (111605009): U1 small nuclear ribonucleoprotein 70 kDa [K11093]
snRNP-U1-C (111595976): U1 small nuclear ribonucleoprotein [K11095]

This pathway is Spliceosome - Drosophila hydei.
KEGG pathway dhe03040
Class: Genetic Information Processing > Transcription

After transcription, eukaryotic mRNA precursors contain protein-coding exons and noncoding introns. In the following splicing, introns are excised and exons are joined by a macromolecular complex, the spliceosome. The standard spliceosome is made up of five small nuclear ribonucleoproteins (snRNPs), U1, U2, U4, U5, and U6 snRNPs, and several spliceosome-associated proteins (SAPs). Spliceosomes are not a simple stable complex, but a dynamic family of particles that assemble on the mRNA precursor and help fold it into a conformation that allows transesterification to proceed. Various spliceosome forms (e.g. A-, B- and C-complexes) have been identified.
